A KEGG organism pathway
Organism: Cricetulus griseus (Chinese hamster) (Eukaryotes > Animals > Mammals > Rodents)
Genes are placed on KEGG's reference pathway by orthology. The organism may not use every step.

Interactions and regulation (reference wiring, genes placed by orthology)
- Key: -> activation, -| inhibition, => induced expression, =| repressed expression, --- binding, -+- dissociation, ..> indirect effect, -/- lost interaction, ... state change.
- 4-Aminobutanoate -> Gabra4 group (Gabra4, Gabra5, Gabra6, Gabra1, Gabra2, Gabrb1, Gabrg1, Gabrg3, Gabrg2, Gabrd, Gabre, Gabrq, Gabrp, Gabrr1, Gabrr2, Gabrr3, 100754835 [GABRA], 100766244 [GABRB], 100769227 [GABRB]); Gabbr1/Gabbr2
- Gabbr1/Gabbr2 -> Gnai2 group (Gnai2, Gnai1, Gnai3, Gnao1, Gnb1, Gnb2, Gnb3, Gnb4, Gnb5, Gng2, Gng3, Gng4, Gng5, Gng7, Gng10, Gng11, Gng12, Gng14, Gng13, Gngt1, Gngt2, 100755128 [GNG2], 100769650 [GNG2], 118238929 [GNG2], 100752390 [GNG5], 103162614 [GNG5], 103163959 [GNG5], 113832276 [GNG5], 113837383 [GNG8])
- Gnai2 group -> Kcnj6
- Morphine sulfate (USP)/Morphine hydrochloride hydrate (JP19)/Morphine (BAN) -> Oprm1
- Oprm1 -> Gnai2 group
- Gnai2 group -> Kcnj3 group (Kcnj3, Kcnj6, Kcnj9, Kcnj5)
- Gnai2 group -| Adcy1 group (Adcy1, Adcy2, Adcy3, Adcy4, Adcy5, Adcy6, Adcy7, Adcy9, 113837458 [ADCY8]); Cacna1a/Cacna1b
- Adcy1 group -> 3',5'-Cyclic AMP
- 3',5'-Cyclic AMP -> Prkacb/Prkaca
- Grk2 group (Grk2, Grk4, Grk5, Grk6, 100761290 [ADRBK]) -> Oprm1 (phosphorylation)
- Oprm1 -> Gnas/103158534 [GNAS]
- Gnai2 group -> Adcy1 group
- Prkacb/Prkaca -> Gnai2 group (phosphorylation)
- Gnas/103158534 [GNAS] -> Adcy1 group
- Dopamine -> Drd1
- Drd1 -> Gnas/103158534 [GNAS]
- Arrb1/100750830 [ARRB] --- Oprm1
- Prkca/Prkcb/Prkcg -> Adcy1 group
- Prkca/Prkcb/Prkcg -> Gnai2 group (phosphorylation)
- Adenosine -> Adora1

Genes
- 100761290: beta-adrenergic receptor kinase 2 isoform X3 [K00910; EC 2.7.11.15]
- Grk2 (100762552): beta-adrenergic receptor kinase 1 isoform X1 [K00910; EC 2.7.11.15]
- Prkca (100766006): protein kinase C alpha type isoform X2 [K02677; EC 2.7.11.13]
- Drd1 (100760963): D(1A) dopamine receptor [K04144]
- Oprm1 (100770962): mu-type opioid receptor [K04215]
- Adora1 (100751346): adenosine receptor A1 [K04265]
- Cacna1a (100758171): voltage-dependent P/Q-type calcium channel subunit alpha-1A isoform X2 [K04344]
- Prkacb (100767097): cAMP-dependent protein kinase catalytic subunit beta isoform X2 [K04345; EC 2.7.11.11]
- Prkaca (100768997): cAMP-dependent protein kinase catalytic subunit alpha isoform X2 [K04345; EC 2.7.11.11]
- Gng12 (100757536): guanine nucleotide-binding protein G(I)/G(S)/G(O) subunit gamma-12 [K04347]
- Gng14 (107978884): putative guanine nucleotide-binding protein G(I)/G(S)/G(O) subunit gamma-14 [K04347]
- 100750830: beta-arrestin-2 isoform X2 [K04439]
- Arrb1 (100754574): beta-arrestin-1 isoform X1 [K04439]
- Gnao1 (100689069): guanine nucleotide-binding protein G(o) subunit alpha [K04534]
- Gnb1 (100689442): guanine nucleotide-binding protein G(I)/G(S)/G(T) subunit beta-1 [K04536]
- Gnb2 (100756281): guanine nucleotide-binding protein G(I)/G(S)/G(T) subunit beta-2 isoform X2 [K04537]
- Gnb4 (100757050): guanine nucleotide-binding protein subunit beta-4 [K04538]
- Gnb5 (100764899): guanine nucleotide-binding protein subunit beta-5 [K04539]
- Gng3 (100755432): guanine nucleotide-binding protein G(I)/G(S)/G(O) subunit gamma-3 [K04540]
- Gng4 (100767992): guanine nucleotide-binding protein G(I)/G(S)/G(O) subunit gamma-4 [K04541]
- 100752390: guanine nucleotide-binding protein G(I)/G(S)/G(O) subunit gamma-5-like [K04542]
- Gng5 (100757206): guanine nucleotide-binding protein G(I)/G(S)/G(O) subunit gamma-5 [K04542]
- 103162614: guanine nucleotide-binding protein G(I)/G(S)/G(O) subunit gamma-5 [K04542]
- 103163959: guanine nucleotide-binding protein G(I)/G(S)/G(O) subunit gamma-5-like [K04542]
- 113832276: guanine nucleotide-binding protein G(I)/G(S)/G(O) subunit gamma-5-like [K04542]
- Gng7 (100765832): guanine nucleotide-binding protein G(I)/G(S)/G(O) subunit gamma-7 [K04543]
- 113837383: guanine nucleotide-binding protein G(I)/G(S)/G(O) subunit gamma-8 [K04544]
- Gng10 (100755995): guanine nucleotide-binding protein G(I)/G(S)/G(O) subunit gamma-10 isoform X2 [K04545]
- Gng11 (100761038): guanine nucleotide-binding protein G(I)/G(S)/G(O) subunit gamma-11 [K04546]
- Gng13 (100774382): guanine nucleotide-binding protein G(I)/G(S)/G(O) subunit gamma-13 [K04547]
- Gngt1 (100760746): guanine nucleotide-binding protein G(T) subunit gamma-T1 [K04548]
- Gngt2 (100754408): guanine nucleotide-binding protein G(I)/G(S)/G(O) subunit gamma-T2 [K04549]
- Gabbr1 (100770643): gamma-aminobutyric acid type B receptor subunit 1 isoform X2 [K04615]
- Gabbr2 (100771574): LOW QUALITY PROTEIN: gamma-aminobutyric acid type B receptor subunit 2 isoform X2 [K04615]
- Gnai2 (100689068): guanine nucleotide-binding protein G(i) subunit alpha-2 [K04630]
- Gnai1 (100689070): guanine nucleotide-binding protein G(i) subunit alpha-1 [K04630]
- Gnai3 (100689072): guanine nucleotide-binding protein G(i) subunit alpha [K04630]
- Gnas (100689067): guanine nucleotide-binding protein G(s) subunit alpha [K04632]
- 103158534: neuroendocrine secretory protein 55 [K04632]
- Cacna1b (100770495): voltage-dependent N-type calcium channel subunit alpha-1B isoform X3 [K04849]
- Kcnj3 (100768536): G protein-activated inward rectifier potassium channel 1 [K04997]
- Kcnj5 (100766874): G protein-activated inward rectifier potassium channel 4 [K04999]
- Kcnj6 (100763599): G protein-activated inward rectifier potassium channel 2 [K05000]
- Kcnj9 (100764245): G protein-activated inward rectifier potassium channel 3 [K05002]
- 100754835: gamma-aminobutyric acid receptor subunit alpha-3 isoform X2 [K05175]
- Gabra4 (100755113): gamma-aminobutyric acid receptor subunit alpha-4 isoform X4 [K05175]
- Gabra5 (100764074): gamma-aminobutyric acid receptor subunit alpha-5 [K05175]
- Gabra6 (100765459): gamma-aminobutyric acid receptor subunit alpha-6 isoform X1 [K05175]
- Gabra1 (100765947): gamma-aminobutyric acid receptor subunit alpha-1 [K05175]
- Gabra2 (100771532): gamma-aminobutyric acid receptor subunit alpha-2 isoform X2 [K05175]
- Gabrb1 (100754246): gamma-aminobutyric acid receptor subunit beta-1 isoform X1 [K05181]
- 100766244: gamma-aminobutyric acid receptor subunit beta-2 isoform X4 [K05181]
- 100769227: gamma-aminobutyric acid receptor subunit beta-3 isoform X2 [K05181]
- Gabrd (100756568): gamma-aminobutyric acid receptor subunit delta isoform X2 [K05184]
- Gabre (100755410): LOW QUALITY PROTEIN: gamma-aminobutyric acid receptor subunit epsilon isoform X2 [K05185]
- Gabrg1 (100756681): gamma-aminobutyric acid receptor subunit gamma-1 isoform X2 [K05186]
- Gabrg3 (100764373): gamma-aminobutyric acid receptor subunit gamma-3 isoform X2 [K05186]
- Gabrg2 (100768164): gamma-aminobutyric acid receptor subunit gamma-2 isoform X2 [K05186]
- Gabrp (100766614): gamma-aminobutyric acid receptor subunit pi isoform X2 [K05189]
- Gabrr1 (100769153): gamma-aminobutyric acid receptor subunit rho-1 isoform X2 [K05190]
- Gabrr2 (100769438): gamma-aminobutyric acid receptor subunit rho-2 [K05190]
- Gabrr3 (100773638): gamma-aminobutyric acid receptor subunit rho-3 isoform X2 [K05190]
- Gabrq (100767917): gamma-aminobutyric acid receptor subunit theta isoform X2 [K05192]
- Gnb3 (100756790): guanine nucleotide-binding protein G(I)/G(S)/G(T) subunit beta-3 isoform X1 [K07825]
- 100755128: guanine nucleotide-binding protein G(I)/G(S)/G(O) subunit gamma-2 [K07826]
- Gng2 (100768753): guanine nucleotide-binding protein G(I)/G(S)/G(O) subunit gamma-2 [K07826]
- 100769650: guanine nucleotide-binding protein G(I)/G(S)/G(O) subunit gamma-2 [K07826]
- 118238929: guanine nucleotide-binding protein G(I)/G(S)/G(O) subunit gamma-2-like [K07826]
- Adcy1 (100764561): adenylate cyclase type 1 [K08041; EC 4.6.1.1]
- Adcy2 (100773811): adenylate cyclase type 2 isoform X2 [K08042; EC 4.6.1.1]
- Adcy3 (100770498): adenylate cyclase type 3 [K08043; EC 4.6.1.1]
- Adcy4 (100768998): adenylate cyclase type 4 [K08044; EC 4.6.1.1]
- Adcy5 (100765958): LOW QUALITY PROTEIN: adenylate cyclase type 5 isoform X2 [K08045; EC 4.6.1.1]
- Adcy6 (100768368): adenylate cyclase type 6 isoform X1 [K08046; EC 4.6.1.1]
- Adcy7 (100756132): adenylate cyclase type 7 isoform X1 [K08047; EC 4.6.1.1]
- 113837458: adenylate cyclase type 8 isoform X1 [K08048; EC 4.6.1.1]
- Adcy9 (100751372): adenylate cyclase type 9 isoform X1 [K08049; EC 4.6.1.1]
- Grk4 (100767022): G protein-coupled receptor kinase 4 isoform X2 [K08291; EC 2.7.11.16]
- Grk5 (100771151): G protein-coupled receptor kinase 5 isoform X3 [K08291; EC 2.7.11.16]
- Grk6 (103161260): G protein-coupled receptor kinase 6 isoform X4 [K08291; EC 2.7.11.16]
- Pde4d (100754362): cAMP-specific 3',5'-cyclic phosphodiesterase 4D isoform X2 [K13293; EC 3.1.4.53]
- Pde4a (100759696): cAMP-specific 3',5'-cyclic phosphodiesterase 4A isoform X2 [K13293; EC 3.1.4.53]
- Pde4c (100770327): cAMP-specific 3',5'-cyclic phosphodiesterase 4C isoform X2 [K13293; EC 3.1.4.53]
- Pde4b (100774886): cAMP-specific 3',5'-cyclic phosphodiesterase 4B isoform X1 [K13293; EC 3.1.4.53]
- Pde3b (100775064): cGMP-inhibited 3',5'-cyclic phosphodiesterase B isoform X2 [K13296; EC 3.1.4.17]
- 100756511: dual 3',5'-cyclic-AMP and -GMP phosphodiesterase 11A isoform X3 [K13298; EC 3.1.4.17, 3.1.4.35]
- Pde1b (100689193): calcium/calmodulin-dependent 3',5'-cyclic nucleotide phosphodiesterase 1B [K13755; EC 3.1.4.17]
- Pde1a (100762910): calcium/calmodulin-dependent 3',5'-cyclic nucleotide phosphodiesterase 1A [K13755; EC 3.1.4.17]
- Pde1c (100774969): calcium/calmodulin-dependent 3',5'-cyclic nucleotide phosphodiesterase 1C isoform X5 [K13755; EC 3.1.4.17]
- Slc32a1 (100760747): vesicular inhibitory amino acid transporter [K15015]
- Pde2a (100750420): cGMP-dependent 3',5'-cyclic phosphodiesterase isoform X4 [K18283; EC 3.1.4.17]
- Pde7b (100753277): cAMP-specific 3',5'-cyclic phosphodiesterase 7B [K18436; EC 3.1.4.53]
- Pde7a (100760222): high affinity cAMP-specific 3',5'-cyclic phosphodiesterase 7A isoform X4 [K18436; EC 3.1.4.53]
- Pde8b (100755939): high affinity cAMP-specific and IBMX-insensitive 3',5'-cyclic phosphodiesterase 8B isoform X1 [K18437; EC 3.1.4.53]
- Pde8a (100759944): high affinity cAMP-specific and IBMX-insensitive 3',5'-cyclic phosphodiesterase 8A isoform X2 [K18437; EC 3.1.4.53]
- Pde10a (100751551): cAMP and cAMP-inhibited cGMP 3',5'-cyclic phosphodiesterase 10A isoform X2 [K18438; EC 3.1.4.17, 3.1.4.35]
- Pde3a (100774584): cGMP-inhibited 3',5'-cyclic phosphodiesterase A isoform X2 [K19021; EC 3.1.4.17]
- Prkcb (100760922): protein kinase C beta type isoform X2 [K19662; EC 2.7.11.13]
- Prkcg (100762950): protein kinase C gamma type isoform X2 [K19663; EC 2.7.11.13]

The pathway described above: Morphine addiction - Cricetulus griseus (Chinese hamster)
KEGG pathway cge05032
Class: Human Diseases > Substance dependence

Morphine is an alkaloid from the plant extracts of opium poppy. Although morphine is highly effective for the treatment of pain, it is also known to be intensely addictive. We now know that the most important brain-reward circuit involves dopamine (DA) -containing neurons in the ventral tegmental area (VTA) of the midbrain and their target areas in the limbic forebrain, in particular, the nucleus accumbens (NAc) and frontal regions of cerebral cortex. Morphine can cause indirect excitation of VTA dopamine neurons by reducing inhibitory synaptic transmission mediated by GABAergic neurons. The chronic use of morphine is characterized by adaptive changes in neurons and neuronal communication; such adaptations (e.g., 'superactivation' of adenylyl cyclase) must underlie altered behaviour associated with morphine dependence and withdrawal syndrome, as well as drug-induced craving and relapse to drug use.
